Pathway: Vancomycin resistance - Paenibacillus roseipurpureus
KEGG pathway proo01502
Organism: Paenibacillus roseipurpureus (Prokaryotes > Bacteria > Bacilli > Paenibacillus)
The steps and any description are KEGG's general ones. This genome's genes are matched to them by orthology.
Class: Human Diseases > Drug resistance: antimicrobial

Vancomycin (VCM) is a glycopeptide antibiotic agent that inhibits the synthesis of peptidolgycan in the production of bacterial cell walls. It is active in most Gram-positive bacteria and acts by binding to the D-Ala-D-Ala C-terminus of pentapeptide, thus blocking the addition of subunits to the peptidoglycan backbone. The resistance to VCM was first described among enterococci in the late 1980s in Europe. Subsequently, vancomycin-resistant enteococci (VRE) have been observed in many countries. The genes encoding resistance are carried on plasmids that can tranfer themselves from cell to cell and on tranponsons that can jump from plamids to the chromosome. Up to now, at least six resistance operon types are characterized, namely VanA, VanB, VanC, VanD, VanE and VanG. The VanA and VanB operons are detected on plasmids or in the chromosome, whereas the rest are found in the chromosome. In addition, Streptomyces, which is non-pathogenic, non-glycopeptide-producing actinomycete, also shows high-level resistance to VCM. In Streptomyces, novel genes (vanK and vanJ) are characterized with no counterparts found in the resistance clusters of pathogenic bacteria. The expression of vancomycin resistance pathway is induced by the VanS-VanR two component system, and D-Ala-D-Lac or D-Ala-D-Ser dipsipeptides are formed in place of D-Ala-D-Ala dipeptide. Thus, VCM cannot bind to pentadepsipeptide[D-Lac] or pentadepsipeptide[D-Ser]. The D-Ala-D-Lac variation shows high levels of resistance to VCM, especially in VanA type, wheras the D-Ala-D-Ser variation shows low levels of resistance. The modified pepidoglycan can interact with cross-linking enzymes (PBPs), thus cell wall is successfully formed.

Genes:
* MJB10_02405: D-alanine--D-alanine ligase [K01921; EC 6.3.2.4]
* alr (MJB10_22670): (GenBank) alanine racemase [K01775; EC 5.1.1.1]
* murF (MJB10_10200): (GenBank) UDP-N-acetylmuramoyl-tripeptide--D-alanyl-D-alanine ligase [K01929; EC 6.3.2.10]
* mraY (MJB10_10205): (GenBank) phospho-N-acetylmuramoyl-pentapeptide-transferase [K01000; EC 2.7.8.13]
* MJB10_10220: undecaprenyldiphospho-muramoylpentapeptide beta-N-acetylglucosaminyltransferase [K02563; EC 2.4.1.227]
* MJB10_20180: M15 family metallopeptidase [K07260; EC 3.4.17.14]
* MJB10_13870: VanW family protein [K18346]
